L-tryptophan biosynthesis in Novibacillus thermophilus

Class: Amino-acid biosynthesis. Proteins placed by automatic annotation (unreviewed entries).

Sub-pathway: L-tryptophan from chorismate
Step 3 of 5: phosphoribosylanthranilate isomerase (EC 5.3.1.24). Genes: trpF (B0W44_14050, A0A1U9K9G1)
  N-(5-phospho-beta-D-ribosyl)anthranilate = 1-(2-carboxyphenylamino)-1-deoxy-D-ribulose 5-phosphate [RHEA:21540]
Step 4 of 5: indole-3-glycerol-phosphate synthase (EC 4.1.1.48). Genes: trpC (B0W44_14045, A0A1U9K9L8)
  1-(2-carboxyphenylamino)-1-deoxy-D-ribulose 5-phosphate + H(+) = (1S,2R)-1-C-(indol-3-yl)glycerol 3-phosphate + CO2 + H2O [RHEA:23476]
Step 5 of 5: tryptophan synthase (EC 4.2.1.20). Genes: trpB (B0W44_10305, A0A1U9K7T3), trpA (B0W44_14060, A0A1U9K9K4)
  (1S,2R)-1-C-(indol-3-yl)glycerol 3-phosphate + L-serine = D-glyceraldehyde 3-phosphate + L-tryptophan + H2O [RHEA:10532]
